Myo-inositol degradation into D-glucuronate in Sphenodon punctatus

Class: Polyol metabolism. Proteins placed by automatic annotation (unreviewed entries).

Sub-pathway: D-glucuronate from myo-inositol
Step 1 of 1: inositol oxygenase (EC 1.13.99.1). Genes: ENSSPUG00000006856.1 (A0A8D0GP16)
  myo-inositol + O2 = D-glucuronate + H2O + H(+) [RHEA:23696]
